uracil degradation I (reductive)

Organism: Anacardium occidentale
Source: CashewCyc enzyme list, placed on PMN pathways by enzyme name (computationally predicted pathway/genome database)

Reactions in order:
1. uracil + NADPH + H+ => 5,6-dihydrouracil + NADP+ (EC 1.3.1.2; 1.3.1.2-RXN)
   enzyme: dihydropyrimidine dehydrogenase, encoded by Anaoc.0014s1428, Anaoc.0585s0038
2. H2O + 5,6-dihydrouracil => H+ + 3-ureidopropanoate (EC 3.5.2.2; DIHYDROPYRIMIDINASE-RXN)
   enzyme: dihydropyrimidinase, encoded by Anaoc.1257s0002, Anaoc.0585s0039, Anaoc.0015s0877, Anaoc.0005s0586
3. 3-ureidopropanoate + H2O + 2 H+ => β-alanine + ammonium + CO2 (EC 3.5.1.6; BETA-UREIDOPROPIONASE-RXN)
   no enzyme is linked to this step in the database

Genes (6): Anaoc.0014s1428, Anaoc.0585s0038, Anaoc.1257s0002, Anaoc.0585s0039, Anaoc.0015s0877, Anaoc.0005s0586

Identifier: PWY-3982
Synonyms: β-alanine biosynthesis
Pathway class: β Alanine Biosynthesis; Uracil Degradation
Linked pathways: uracil -> pyrimidine deoxyribonucleosides degradation
Evidence in the reference record: computational

Summary (from the reference record of this pathway):
General Information: Pyrimidines can be catabolized through three different pathways. The best characterized is the reductive pathway (this pathway and thymine degradation(reductive)) in which pyrimidines are reduced toβ-amino acids, CO2 and ammonia. The pathway is found in mammals, microorganisms and plants [PMID 13428755, 13416173, 8650301]. The oxidative pathway is only found in a few bacterial species and has not been characterized nearly as well. In it uracil is converted to urea and malonate via barbiturate [PMID 12981104, 14955523]. A third pathway has recently been discovered in E. coli and other bacteria, but has not been characterized yet [PMID 16540542]. β-alanine is a central component of (R)-pantothenate and γ-butyrobetaine biosynthesis. In bacteria the synthesis of β-alanine occurs through the decarboxylation of L-aspartate. This route of biosynthesis however appears to be unique to prokaryotes and absent in eukaryotes. In several plants species as well as mammals β-alanine was shown to be derived from the degradation of uracil [PMID 8650301]. Radiotracer experiments in germinating grains of Triticum sativum and whole plants of Limonium latifolium showed that uracil can be efficiently converted to the β-alanine. Experiments in Arabidopsis plants indicate that pyrimidine degradation may play an important role in re-allocating nitrogen stored in pyrimidines to general nitrogen metabolism pathways under conditions of low nitrogen [PMID 19413687]. In Arabidopsis thaliana: In Arabidopsis thaliana, at least three different enzymes have been linked to this pathway based on mutant phenotypes. Mutant plants (pyd1, pyd2, and pyd3) have increased levels of uracil and decreased release of labeled CO2 from C14-labeled uracil [PMID 19413687]. Furthermore, pyd2 and pyd3 mutants cannot survive on uracil as their sole nitrogen source indicating that these two enzymes are required for uracil catabolism. pyd1 mutants can survive on uracil and have a higher fraction of labeled uracil metabolized than the other two mutants suggesting that another may catalyze the first reaction in the pathway or that an alternative route of uracil degradation that still includes the second and and third reactions shown in this pathway [PMID 19413687]. Transcripts of all three Arabidopsis genes associated with this pathway (PYD1, 2, and 3), are up-regulated by growth under low nitrogen conditions or in the presence of high levels of uracil [PMID 19413687]. Currently, very little is known about the sub-cellular compartmentation of this pathway. But, the finding that PYD1 localizes to the plastid, PYD2 to the secretory system, and PYD3 to the cytosol indicates that this degradation pathway may be associated with more than one organelle [PMID 19413687] and that various intermediates may need to be transported during the catabolic process.
